Bacterial chemotaxis - Aeromonas caviae
KEGG pathway acav02030
Organism: Aeromonas caviae (Prokaryotes > Bacteria > other Gammaproteobacteria > Aeromonas)
Projected from a reference pathway through KEGG orthologs, so not all of it need apply to this organism.
Class: Cellular Processes > Cell motility

Chemotaxis is the process by which cells sense chemical gradients in their environment and then move towards more favorable conditions. In chemotaxis, events at the receptors control autophosphorylation of the CheA histidine kinase, and the phosphohistidine is the substrate for the response regulator CheY, which catalyzes the transfer of the phosphoryl group to a conserved aspartate. The resulting CheY-P can interact with the switch mechanism in the motor. This interaction causes a change in behavior, such as in direction or speed of rotation of flagella.

## Interactions and regulation (reference wiring, genes placed by orthology)
  Key: -> activation, -| inhibition, => induced expression, =| repressed expression, --- binding, -+- dissociation, ..> indirect effect, -/- lost interaction, ... state change.
  VI35_05980 [cheA] -> VI35_05970 [cheY]; VI35_05985 [cheB]; VI35_16315 [cheV]/VI35_04070 [cheV]/VI35_13665 [cheV] (phosphorylation)
  VI35_05985 [cheB] -> VI35_02385 [mcp] group (VI35_02385 [mcp], VI35_00995 [mcp], VI35_01060 [mcp], VI35_01630 [mcp], VI35_01690 [mcp], VI35_03165 [mcp], VI35_04290 [mcp], VI35_05300 [mcp], VI35_09235 [mcp], VI35_06265 [mcp], VI35_06910 [mcp], VI35_07510 [mcp], VI35_07565 [mcp], VI35_08070 [mcp], VI35_08640 [mcp], VI35_10720 [mcp], VI35_11735 [mcp], VI35_15685 [mcp], VI35_16650 [mcp], VI35_17245 [mcp], VI35_17570 [mcp], VI35_19325 [mcp]); VI35_17450 [aer] group (VI35_17450 [aer], VI35_05800 [aer], VI35_12720 [aer], VI35_03545 [aer]) (demethylation, inhibition)
  VI35_17450 [aer] group -> the complex of VI35_06005 [cheW]/VI35_06010 [cheW] + VI35_05980 [cheA]
  VI35_02385 [mcp] group -> the complex of VI35_06005 [cheW]/VI35_06010 [cheW] + VI35_05980 [cheA]
  VI35_05970 [cheY] ..> the complex of fliN + VI35_05915 [fliM] + fliG/VI35_05885 [fliG]
  the complex of fliN + VI35_05915 [fliM] + fliG/VI35_05885 [fliG] ..> the complex of motA group (motA, motC, VI35_04815 [motA], VI35_12175 [motA]) + VI35_02185 [motB]/VI35_05995 [motB]/VI35_12180 [motB]
  VI35_13660 [cheR] -> VI35_02385 [mcp] group; VI35_17450 [aer] group (methylation, inhibition)
  VI35_05975 [cheZ] -| VI35_05970 [cheY] (dephosphorylation)
  VI35_18170 [cheX] -| VI35_05970 [cheY] (dephosphorylation)
  fliN -| VI35_05970 [cheY] (dephosphorylation)
  Maltose -> VI35_07215 [malE]
  D-Ribose -> VI35_11050 [rbsB]
  D-Galactose -> VI35_00980 [mglB]

## Genes
  VI35_02385: methyl-accepting chemotaxis protein [K03406]
  VI35_00995: methyl-accepting chemotaxis protein [K03406]
  VI35_01060: methyl-accepting chemotaxis protein [K03406]
  VI35_01630: methyl-accepting chemotaxis protein [K03406]
  VI35_01690: methyl-accepting chemotaxis protein [K03406]
  VI35_03165: methyl-accepting chemotaxis protein [K03406]
  VI35_04290: methyl-accepting chemotaxis protein [K03406]
  VI35_05300: methyl-accepting chemotaxis protein [K03406]
  VI35_09235: methyl-accepting chemotaxis protein [K03406]
  VI35_06265: methyl-accepting chemotaxis protein [K03406]
  VI35_06910: methyl-accepting chemotaxis protein [K03406]
  VI35_07510: methyl-accepting chemotaxis protein [K03406]
  VI35_07565: methyl-accepting chemotaxis protein [K03406]
  VI35_08070: methyl-accepting chemotaxis protein [K03406]
  VI35_08640: methyl-accepting chemotaxis protein [K03406]
  VI35_10720: methyl-accepting chemotaxis protein [K03406]
  VI35_11735: methyl-accepting chemotaxis protein [K03406]
  VI35_15685: methyl-accepting chemotaxis protein [K03406]
  VI35_16650: methyl-accepting chemotaxis protein [K03406]
  VI35_17245: methyl-accepting chemotaxis protein [K03406]
  VI35_17570: methyl-accepting chemotaxis protein [K03406]
  VI35_19325: chemotaxis protein [K03406]
  VI35_17450: chemotaxis protein [K03776]
  VI35_05800: aerotaxis receptor Aer [K03776]
  VI35_12720: aerotaxis receptor Aer [K03776]
  VI35_03545: chemotaxis protein [K03776]
  VI35_07215: maltose/maltodextrin ABC transporter substrate-binding protein MalE [K10108]
  VI35_11050: ribose ABC transporter substrate-binding protein RbsB [K10439]
  VI35_00980: galactose/glucose ABC transporter substrate-binding protein MglB [K10540]
  VI35_05980: chemotaxis protein CheA [K03407; EC 2.7.13.3]
  VI35_06005: chemotaxis protein CheW [K03408]
  VI35_06010: chemotaxis protein CheW [K03408]
  VI35_05970: chemotaxis protein CheY [K03413]
  VI35_05975: protein phosphatase [K03414]
  VI35_18170: chemotaxis protein CheX [K03409]
  VI35_05985: chemotaxis response regulator protein-glutamate methylesterase [K03412; EC 3.1.1.61, 3.5.1.44]
  VI35_16315: chemotaxis protein CheV [K03415]
  VI35_04070: chemotaxis protein CheV [K03415]
  VI35_13665: chemotaxis protein CheV [K03415]
  VI35_13660: chemotaxis protein CheR [K00575; EC 2.1.1.80]
  fliG (VI35_02035): flagellar motor switch protein FliG [K02410]
  VI35_05885: flagellar motor switch protein FliG [K02410]
  VI35_05915: flagellar motor switch protein FliM [K02416]
  fliN (VI35_05920): flagellar motor switch protein FliN [K02417]
  fliN (VI35_01990): flagellar motor switch protein FliN [K02417]
  motA (VI35_02180): flagellar motor stator protein MotA [K02556]
  VI35_04815: flagellar motor protein PomA [K02556]
  motC (VI35_05990): flagellar motor protein [K02556]
  VI35_12175: chemotaxis protein MotA [K02556]
  VI35_02185: LafU [K02557]
  VI35_05995: cell envelope biogenesis protein OmpA [K02557]
  VI35_12180: flagellar motor protein MotB [K02557]

## Compounds on the reference map, across all species
L-Aspartate; Dipeptide; D-Ribose; D-Galactose; Maltose; Serine

## Related pathways
  Flagellar assembly
